Organism: Luteipulveratus halotolerans. Proteins placed by automatic annotation (unreviewed entries).

Other members. Genes: VV01_07060 (A0A0L6CHH7)

Pathway: phytoene biosynthesis (carotenoid biosynthesis) in Luteipulveratus halotolerans.
